Organism: Cucumis sativus
Source: MapMan bin assignment (MapMan store resource 536)

Floral promoter (4):
csav3_1g031230, csav3_2g008220, csav3_2g032640, csav3_4g009980

Transcriptional co-activator (3):
csav3_3g039080, csav3_1g042640, csav3_5g040480

MapMan bin: Plant reproduction > flowering > photoperiod pathway
Identifier: 28.1.1
Parent bin: Plant reproduction > flowering
Child terms with annotated genes: Plant reproduction > flowering > photoperiod pathway > floral promoter (CONSTANS) (4); Plant reproduction > flowering > photoperiod pathway > transcriptional co-activator (FBH) (3)
